Propanoate metabolism - Acetilactobacillus jinshanensis
KEGG pathway lji00640
Organism: Acetilactobacillus jinshanensis (Prokaryotes > Bacteria > Bacilli > Acetilactobacillus)
Genes are placed on KEGG's reference pathway by orthology. The organism may not use every step.
Class: Metabolism > Carbohydrate metabolism

[Reactions]
* Propanoyl phosphate <=> Propanoyl-CoA. Propanoyl-CoA + Orthophosphate <=> Propanoyl phosphate + CoA (R00921, EC 2.3.1.8). Catalysed by phosphate acetyltransferase: pta (ELX58_06725).
* Acetyl-CoA => Malonyl-CoA. ATP + Acetyl-CoA + HCO3- <=> ADP + Orthophosphate + Malonyl-CoA (R00742, EC 6.4.1.2). Catalysed by acetyl-CoA carboxylase, biotin carboxylase subunit: ELX58_00535; acetyl-CoA carboxylase carboxyl transferase subunit alpha: ELX58_00545; acetyl-CoA carboxylase carboxyl transferase subunit beta: ELX58_00540; acetyl-CoA carboxylase biotin carboxyl carrier protein: ELX58_00525.
* 2-Hydroxybutanoic acid <=> 2-Oxobutanoate. 2-Hydroxybutanoic acid + NAD+ <=> 2-Oxobutanoate + NADH + H+ (R01000, EC 1.1.1.27). Catalysed by L-lactate dehydrogenase: ELX58_04080, ELX58_04950.
* Hydroxyacetone => Propane-1,2-diol. Propane-1,2-diol + NAD+ <=> Hydroxyacetone + NADH + H+ (R10717, EC 1.1.1.6). Catalysed by glycerol dehydrogenase: ELX58_03330.
* (S)-Lactaldehyde <=> Methylglyoxal. (S)-Lactaldehyde + NAD+ <=> Methylglyoxal + NADH + H+ (R10715, EC 1.1.1.6). Catalysed by glycerol dehydrogenase: ELX58_03330.

[Compounds on the reference map, across all species]
Acetyl-CoA; Succinate; Thiamin diphosphate; Malonyl-CoA; Succinyl-CoA; beta-Alanine; Propanoyl-CoA; 2-Oxobutanoate; Glycerone phosphate; Propanoate; (S)-Lactate; 3-Oxopropanoate; (S)-Lactaldehyde; Propanal; Acrylic acid; Methylglyoxal; Propane-1,2-diol; (S)-Methylmalonyl-CoA; Propynoate; Lactoyl-CoA; Propenoyl-CoA; 3-Hydroxypropanoate; (R)-Methylmalonyl-CoA; Methylmalonate; 2-Methylcitrate; beta-Alanyl-CoA; Propanoyl phosphate; (Z)-But-2-ene-1,2,3-tricarboxylate; (2S,3R)-3-Hydroxybutane-1,2,3-tricarboxylate; Hydroxyacetone; 3-Hydroxypropionyl-CoA; Propane-1-ol; Propionyladenylate; 2-Hydroxybutanoic acid; 3-Oxopropionyl-CoA; (S)-Methylmalonate semialdehyde; Enzyme N6-(lipoyl)lysine; Enzyme N6-(dihydrolipoyl)lysine; 2-(alpha-Hydroxypropyl)thiamine diphosphate; Enzyme N6-(S-propyldihydrolipoyl)lysine; 2-Methyl-trans-aconitate

[Related pathways]
* Glycolysis / Gluconeogenesis; Glycine, serine and threonine metabolism; Cysteine and methionine metabolism; Pyruvate metabolism; Pantothenate and CoA biosynthesis
